EMBL GEMs Algoriphagus machipongonensis PR1: Fatty Acid Degradation
Organism: Algoriphagus machipongonensis PR1
3 reactions and 5 genes.
The model file names no subsystems; reactions are grouped by the subsystem or pathway that their identifiers have in BiGG, VMH, KEGG or MetaCyc, so a group may be only a fragment of its pathway.

1. Acyl-CoA dehydrogenase (butanoyl-CoA), EC 1.3.99.2
   Crotonoyl-CoA + H+ + NADH => Butanoyl-CoA + NAD+  (cytosol)
   Genes: WP_008197806.1 or WP_008198187.1 or WP_008203176.1

2. Acyl-CoA dehydrogenase (hexanoyl-CoA), EC 1.3.1.44
   H+ + Trans-Hex-2-enoyl-CoA + NADH => Hexanoyl-CoA (n-C6:0CoA) + NAD+  (cytosol)
   Genes: WP_008198187.1 or WP_008203176.1

3. Fatty acid  CoA ligase  tetradecanoate
   ATP + CoA + Tetradecanoate (n-C14:0) => AMP + Diphosphate + Tetradecanoyl-CoA (n-C14:0CoA)  (cytosol)
   Genes: WP_008200408.1 or WP_008203190.1